# Fibrin degradation products (Protein scabrous, sca, UniProt Q9V6G9)

Organism: Drosophila melanogaster

## Function
Involved in regulation of neurogenesis. May encode a lateral inhibitor of R8 differentiation. In conjunction with Gp150, promotes Notch activation in response to Delta by regulating acquisition of insensitivity to Delta in a subset of cells.